Protein translocation > peroxisome > importomer translocation system > receptor polyubiquitination system > component Pex10
Lonicera japonica, MapMan bin assignment (PLAZA 5.0)

Identifier: 23.4.1.4.2
Parent bin: Protein translocation > peroxisome > importomer translocation system > receptor polyubiquitination system

Genes assigned to this bin (1):
- Lj2A627G34
